EMBL GEMs Symbiobacterium thermophilum IAM 14863 IAM14863: Cysteine Metabolism
Organism: Symbiobacterium thermophilum IAM 14863 IAM14863
11 reactions and 15 genes.
The model file names no subsystems; reactions are grouped by the subsystem or pathway that their identifiers have in BiGG, VMH, KEGG or MetaCyc, so a group may be only a fragment of its pathway.

1. Alanyl aminopeptidase (cys-gly), EC 3.4.13.18
   Cys-Gly + H2O → L-Cysteine + Glycine  (cytosol)
   Genes: WP_011195902.1 or WP_043714018.1

2. Cysteine Desulfhydrase, EC 4.4.1.8
   L-Cysteine + H2O → Hydrogen sulfide + Ammonium + Pyruvate  (cytosol)
   Genes: WP_011194965.1 or WP_043713090.1

3. Cysteine synthase, EC 2.5.1.65
   O-Acetyl-L-serine + Hydrogen sulfide → Acetate + L-Cysteine + H+  (cytosol)
   Genes: WP_011195268.1 or WP_043716063.1

4. Cysteine desulfurase
   L-Cysteine → L-Alanine + Sulfur  (cytosol)
   Genes: WP_043714018.1

5. Sulfate adenyltransferase, EC 2.7.7.4
   ATP + GTP + H2O + Sulfate → Adenosine 5'-phosphosulfate + GDP + Phosphate + Diphosphate  (cytosol)
   Genes: WP_011197192.1

6. Adenylyl-sulfate kinase, EC 2.7.1.25
   Adenosine 5'-phosphosulfate + ATP → ADP + H+ + 3'-Phosphoadenylyl sulfate  (cytosol)

7. Phosphoadenylyl-sulfate reductase (thioredoxin), EC 1.8.4.8
   3'-Phosphoadenylyl sulfate + Reduced thioredoxin → 2 H+ + Adenosine 3',5'-bisphosphate + Sulfite + Oxidized thioredoxin  (cytosol)
   Genes: WP_011194683.1 or WP_011195273.1 or WP_043714035.1

8. 3',5'-bisphosphate nucleotidase, EC 3.1.3.7
   H2O + Adenosine 3',5'-bisphosphate → AMP + Phosphate  (cytosol)
   Genes: WP_011195842.1

9. Phosphoadenylyl-sulfate reductase (glutaredoxin), EC 1.8.4.8
   Glutaredoxin (reduced) + 3'-Phosphoadenylyl sulfate → Glutaredoxin (oxidized) + 2 H+ + Adenosine 3',5'-bisphosphate + Sulfite  (cytosol)
   Genes: WP_043713021.1

10. Serine O-acetyltransferase, EC 2.3.1.30
   Acetyl-CoA + L-Serine ⇌ O-Acetyl-L-serine + CoA  (cytosol)
   Genes: WP_011196166.1 or WP_083766221.1

11. O-acetyl-L-serine sulfhydrylase, EC 2.5.1.47
   O-Acetyl-L-serine + Thiosulfate → Acetate + S-Sulfo-L-cysteine  (cytosol)
   Genes: WP_011197115.1